Organism: Herbidospora solisilvae. Proteins placed by automatic annotation (unreviewed entries).

Sub-pathway: pyridoxine 5'-phosphate from D-erythrose 4-phosphate
Step 3 of 5: phosphoserine transaminase (EC 2.6.1.52). Genes: serC (GT755_27710, A0A7C9P1Y6)
  4-(phosphooxy)-L-threonine + 2-oxoglutarate = (R)-3-hydroxy-2-oxo-4-phosphooxybutanoate + L-glutamate [RHEA:16573]
  O-phospho-L-serine + 2-oxoglutarate = 3-phosphooxypyruvate + L-glutamate [RHEA:14329]

Pathway: pyridoxine 5'-phosphate biosynthesis (cofactor biosynthesis) in Herbidospora solisilvae.
